Ergosterol biosynthesis in Puccinia sorghi

Class: Steroid metabolism. Proteins placed by automatic annotation (unreviewed entries).

Other members. Genes: VP01_1797g2 (A0A0L6VEY9)
